A KEGG organism pathway
Organism: Ketogulonicigenium vulgare Y25 (Prokaryotes > Bacteria > Alphaproteobacteria > Ketogulonicigenium)
Genes are placed on KEGG's reference pathway by orthology. The organism may not use every step.

## Reaction sequence 1
1. Oxaloacetate => Phosphoenolpyruvate. ATP + Oxaloacetate <=> ADP + Phosphoenolpyruvate + CO2 (R00341, EC 4.1.1.49). Catalysed by phosphoenolpyruvate carboxykinase (ATP): EIO_0221.
2. Phosphoenolpyruvate <=> 2-Phospho-D-glycerate. 2-Phospho-D-glycerate <=> Phosphoenolpyruvate + H2O (R00658, EC 4.2.1.11). Catalysed by enolase 1/2/3: eno (EIO_2095).
3. 2-Phospho-D-glycerate <=> 3-Phospho-D-glycerate (R01518, EC 5.4.2.12). Catalysed by 2,3-bisphosphoglycerate-independent phosphoglycerate mutase: gpmI (EIO_2619).
4. 3-Phospho-D-glycerate <=> 3-Phospho-D-glyceroyl phosphate. ATP + 3-Phospho-D-glycerate <=> ADP + 3-Phospho-D-glyceroyl phosphate (R01512, EC 2.7.2.3). Catalysed by phosphoglycerate kinase: pgk (EIO_1172).
5. 3-Phospho-D-glyceroyl phosphate <=> D-Glyceraldehyde 3-phosphate. D-Glyceraldehyde 3-phosphate + Orthophosphate + NAD+ <=> 3-Phospho-D-glyceroyl phosphate + NADH + H+ (R01061, EC 1.2.1.12). Catalysed by glyceraldehyde 3-phosphate dehydrogenase (phosphorylating): EIO_2115.
6. D-Glyceraldehyde 3-phosphate <=> Glycerone phosphate (R01015, EC 5.3.1.1). Catalysed by triosephosphate isomerase (TIM): EIO_1404.
7. Glycerone phosphate + D-Glyceraldehyde 3-phosphate <=> D-Fructose 1,6-bisphosphate. D-Fructose 1,6-bisphosphate <=> Glycerone phosphate + D-Glyceraldehyde 3-phosphate (R01068, EC 4.1.2.13). Catalysed by fructose-bisphosphate aldolase, class I: EIO_1171.
8. D-Fructose 1,6-bisphosphate => D-Fructose 6-phosphate. D-Fructose 1,6-bisphosphate + H2O <=> D-Fructose 6-phosphate + Orthophosphate (R00762, EC 3.1.3.11). Catalysed by fructose-1,6-bisphosphatase II / sedoheptulose-1,7-bisphosphatase: glpX (EIO_2462).

## Reaction sequence 2
1. Pyruvate + Thiamin diphosphate => 2-(alpha-Hydroxyethyl)thiamine diphosphate. Pyruvate + Thiamin diphosphate <=> 2-(alpha-Hydroxyethyl)thiamine diphosphate + CO2 (R00014, EC 1.2.4.1). Catalysed by pyruvate dehydrogenase E1 component subunit alpha: EIO_1169; pyruvate dehydrogenase E1 component subunit beta: pdhB (EIO_1168).
2. 2-(alpha-Hydroxyethyl)thiamine diphosphate + Enzyme N6-(lipoyl)lysine <=> [Dihydrolipoyllysine-residue acetyltransferase] S-acetyldihydrolipoyllysine + Thiamin diphosphate (R03270, EC 1.2.4.1). Catalysed by pyruvate dehydrogenase E1 component subunit alpha: EIO_1169; pyruvate dehydrogenase E1 component subunit beta: pdhB.
3. [Dihydrolipoyllysine-residue acetyltransferase] S-acetyldihydrolipoyllysine <=> Acetyl-CoA + Enzyme N6-(dihydrolipoyl)lysine. Acetyl-CoA + Enzyme N6-(dihydrolipoyl)lysine <=> CoA + [Dihydrolipoyllysine-residue acetyltransferase] S-acetyldihydrolipoyllysine (R02569, EC 2.3.1.12). Catalysed by pyruvate dehydrogenase E2 component (dihydrolipoyllysine-residue acetyltransferase): EIO_1167.
  Alternative to steps 1-3: Pyruvate => Acetyl-CoA. Pyruvate + CoA + NAD+ <=> Acetyl-CoA + CO2 + NADH + H+ (R00209, EC 1.2.1.104). Catalysed by pyruvate dehydrogenase E1 component subunit alpha: EIO_1169; pyruvate dehydrogenase E1 component subunit beta: pdhB; dihydrolipoyl dehydrogenase: EIO_0111, EIO_0414; pyruvate dehydrogenase E2 component (dihydrolipoyllysine-residue acetyltransferase): EIO_1167.
4. Enzyme N6-(dihydrolipoyl)lysine <=> Enzyme N6-(lipoyl)lysine. Enzyme N6-(dihydrolipoyl)lysine + NAD+ <=> Enzyme N6-(lipoyl)lysine + NADH + H+ (R07618, EC 1.8.1.4). Catalysed by dihydrolipoyl dehydrogenase: EIO_0111, EIO_0414.

## Reaction sequence 3 (genes listed for only part of it)
1. alpha-D-Glucose => alpha-D-Glucose 6-phosphate. ATP + alpha-D-Glucose <=> ADP + alpha-D-Glucose 6-phosphate (R01786, EC 2.7.1.2). Catalysed by glucokinase: EIO_1719.
2. alpha-D-Glucose 6-phosphate <=> D-Fructose 6-phosphate. Reaction R13199. No gene is listed for this step.
3. D-Fructose 6-phosphate => D-Fructose 1,6-bisphosphate. Reaction R00756 or R05805. No gene is listed for this step.
4. D-Fructose 1,6-bisphosphate <=> Glycerone phosphate + D-Glyceraldehyde 3-phosphate. Reaction R01068 (EIO_1171), as in step 7 of reaction sequence 1.
5. Glycerone phosphate <=> D-Glyceraldehyde 3-phosphate. Reaction R01015 (EIO_1404), as in step 6 of reaction sequence 1.
6. D-Glyceraldehyde 3-phosphate <=> 3-Phospho-D-glyceroyl phosphate. Reaction R01061 (EIO_2115), as in step 5 of reaction sequence 1.
7. 3-Phospho-D-glyceroyl phosphate <=> 3-Phospho-D-glycerate. Reaction R01512 (pgk), as in step 4 of reaction sequence 1.
8. 3-Phospho-D-glycerate <=> 2-Phospho-D-glycerate. Reaction R01518 (gpmI), as in step 3 of reaction sequence 1.
9. 2-Phospho-D-glycerate <=> Phosphoenolpyruvate. Reaction R00658 (eno), as in step 2 of reaction sequence 1.
10. Phosphoenolpyruvate => Pyruvate. ATP + Pyruvate <=> ADP + Phosphoenolpyruvate (R00200, EC 2.7.1.40). Catalysed by pyruvate kinase: EIO_0203.

## Further reactions
  beta-D-Glucose => beta-D-Glucose 6-phosphate. ATP + beta-D-Glucose <=> ADP + beta-D-Glucose 6-phosphate (R01600, EC 2.7.1.2). Catalysed by glucokinase: EIO_1719.
  Pyruvate <=> Phosphoenolpyruvate. ATP + Pyruvate + Orthophosphate <=> AMP + Phosphoenolpyruvate + Diphosphate (R00206, EC 2.7.9.1). Catalysed by pyruvate, orthophosphate dikinase: EIO_0993.
  Acetate => Acetyl-CoA. ATP + Acetate + CoA <=> AMP + Diphosphate + Acetyl-CoA (R00235, EC 6.2.1.1). Catalysed by acetyl-CoA synthetase: EIO_0385, EIO_0386.
  Acetaldehyde <=> Acetate. Acetaldehyde + NAD+ + H2O <=> Acetate + NADH + H+ (R00710, EC 1.2.1.3). Catalysed by aldehyde dehydrogenase (NAD+): ald (EIO_2321), EIO_2382.
  Ethanol <=> Acetaldehyde. Ethanol + NAD+ <=> Acetaldehyde + NADH + H+ (R00754, EC 1.1.1.1). Catalysed by S-(hydroxymethyl)glutathione dehydrogenase / alcohol dehydrogenase: adhC (EIO_0283).
  D-Glucose 1-phosphate <=> alpha-D-Glucose 6-phosphate (R00959, EC 5.4.2.2). Catalysed by phosphoglucomutase: pgm (EIO_1761).
  Ethanol <=> Acetaldehyde. Ethanol + 2 Ferricytochrome c <=> 2 Ferrocytochrome c + Acetaldehyde + 2 H+ (R05198, EC 1.1.2.8). Catalysed by alcohol dehydrogenase (cytochrome c): EIO_0653, EIO_1909, EIO_2636, EIO_2658.

## Compounds on the reference map, across all species
Pyruvate; Acetyl-CoA; D-Glucose; Acetate; Oxaloacetate; Thiamin diphosphate; Phosphoenolpyruvate; Acetaldehyde; D-Fructose 6-phosphate; D-Glucose 1-phosphate; Glycerone phosphate; D-Glyceraldehyde 3-phosphate; (S)-Lactate; 3-Phospho-D-glycerate; beta-D-Glucose; 3-Phospho-D-glyceroyl phosphate; alpha-D-Glucose; D-Fructose 1,6-bisphosphate; Ethanol; 2-Phospho-D-glycerate; alpha-D-Glucose 6-phosphate; 2,3-Bisphospho-D-glycerate; beta-D-Glucose 6-phosphate; Salicin; 2-(alpha-Hydroxyethyl)thiamine diphosphate; Arbutin; Arbutin 6-phosphate; Salicin 6-phosphate; Enzyme N6-(lipoyl)lysine; Enzyme N6-(dihydrolipoyl)lysine; [Dihydrolipoyllysine-residue acetyltransferase] S-acetyldihydrolipoyllysine

Name of this pathway: Glycolysis / Gluconeogenesis - Ketogulonicigenium vulgare Y25
KEGG pathway kvu00010
Class: Metabolism > Carbohydrate metabolism

Glycolysis is the process of converting glucose into pyruvate and generating small amounts of ATP (energy) and NADH (reducing power). It is a central pathway that produces important precursor metabolites: six-carbon compounds of glucose-6P and fructose-6P and three-carbon compounds of glycerone-P, glyceraldehyde-3P, glycerate-3P, phosphoenolpyruvate, and pyruvate. Acetyl-CoA, another important precursor metabolite, is produced by oxidative decarboxylation of pyruvate. When the enzyme genes of this pathway are examined in completely sequenced genomes, the reaction steps of three-carbon compounds from glycerone-P to pyruvate form a conserved core module, which is found in almost all organisms and which sometimes contains operon structures in bacterial genomes. Gluconeogenesis is a synthesis pathway of glucose from noncarbohydrate precursors. It is essentially a reversal of glycolysis with minor variations of alternative paths.

## Modules complete in this genome
  Glycolysis, core module involving three-carbon compounds (M00002)
  Gluconeogenesis, oxaloacetate => fructose-6P (M00003)
  Pyruvate oxidation, pyruvate => acetyl-CoA (M00307)

## Related pathways
  Citrate cycle (TCA cycle); Pentose phosphate pathway; Starch and sucrose metabolism; Pyruvate metabolism; Propanoate metabolism; Carbon fixation by Calvin cycle
